beta-Lactam resistance - Pantoea eucalypti
KEGG pathway pey01501
Organism: Pantoea eucalypti (Prokaryotes > Bacteria > Enterobacteria > Pantoea)
Genes are placed on KEGG's reference pathway by orthology. The organism may not use every step.
Class: Human Diseases > Drug resistance: antimicrobial

The beta-lactam antibiotics are the most widely used group of antibiotics, which exert their effect by interfering with the structural crosslinking of peptidoglycans in bacterial cell walls. Over the past decades, a rapid increase in the number of beta-lactam-resistant clinical isolates is observed. Bacterial resistance to beta-lactam antibiotics can be achieved by any of the following strategies: producing inactivating enzymes called beta-lactamases, altering the beta-lactam targets of penicillin-binding proteins (PBPs), reducing transport of beta-lactams into the periplasmic space via changes in porins, and using the mechanisms for exclusion of beta-lactams by way of efflux pumps. Resistance may result from intrinsic properties of organisms, through gene mutations, and through plasmid- and transposon-specified genes.

Interactions and regulation (reference wiring, genes placed by orthology):
- Key: -> activation, -| inhibition, => induced expression, =| repressed expression, --- binding, -+- dissociation, ..> indirect effect, -/- lost interaction, ... state change.
- ompF/EE896_01285 [ompF]/EE896_10805 [ompF] -> beta-Lactam antibiotics
- beta-Lactam antibiotics -| mrcA; mrdA/EE896_14085 [mrdA]; ftsI/EE896_16900 [ftsI]; the complex of EE896_14575 [acrB]/EE896_21750 [acrB] + EE896_14570 [acrA] + tolC/EE896_12420 [oprM]
- beta-Lactam antibiotics -> ampG; oppA group (oppA, oppB, oppC, oppD, oppF, EE896_08765 [oppA], EE896_09160 [oppA]) (indirect effect)
- oppA group -> nagZ (indirect effect)
- ampG -> nagZ (indirect effect)
- ompC -> beta-Lactam antibiotics
- ampC -| beta-Lactam antibiotics

Genes:
- EE896_01285: porin OmpC [K09476]
- ompF (EE896_12815): porin OmpF [K09476]
- EE896_10805: porin [K09476]
- ompC (EE896_06330): porin OmpC [K09475]
- ampG (EE896_14735): muropeptide MFS transporter AmpG [K08218]
- nagZ (EE896_12030): beta-N-acetylhexosaminidase [K01207; EC 3.2.1.52]
- ampC (EE896_09550): class C beta-lactamase [K01467; EC 3.5.2.6]
- EE896_08765: oligopeptide ABC transporter substrate-binding protein OppA [K15580]
- oppA (EE896_08770): oligopeptide ABC transporter substrate-binding protein OppA [K15580]
- EE896_09160: oligopeptide ABC transporter substrate-binding protein OppA [K15580]
- oppB (EE896_08775): oligopeptide ABC transporter permease OppB [K15581]
- oppC (EE896_08780): oligopeptide ABC transporter permease OppC [K15582]
- oppD (EE896_08785): oligopeptide ABC transporter ATP-binding protein OppD [K15583]
- oppF (EE896_08790): murein tripeptide/oligopeptide ABC transporter ATP binding protein OppF [K10823]
- EE896_14570: efflux RND transporter periplasmic adaptor subunit [K03585]
- EE896_14575: multidrug efflux RND transporter permease subunit [K18138]
- EE896_21750: efflux RND transporter permease subunit [K18138]
- EE896_12420: efflux transporter outer membrane subunit [K18139]
- tolC (EE896_03225): outer membrane channel protein TolC [K12340]
- mrcA (EE896_01865): peptidoglycan glycosyltransferase/peptidoglycan DD-transpeptidase MrcA [K05366; EC 2.4.99.28, 3.4.16.4]
- mrdA (EE896_03510): penicillin-binding protein 2 [K05515; EC 3.4.16.4]
- EE896_14085: peptidoglycan DD-transpeptidase MrdA [K05515; EC 3.4.16.4]
- EE896_16900: peptidoglycan synthase [K03587; EC 3.4.16.4]
- ftsI (EE896_16005): peptidoglycan glycosyltransferase FtsI [K03587; EC 3.4.16.4]
